RNA biosynthesis > RNA polymerase II-dependent transcription > transcription termination > R-loop removal > ribonuclease (RNH1)
Cucumis sativus L., MapMan bin assignment (PLAZA 5.0)

Identifier: 15.3.6.2.2
Parent bin: RNA biosynthesis > RNA polymerase II-dependent transcription > transcription termination > R-loop removal

Genes assigned to this bin (2):
- CsaV3_3G042080
- CsaV3_5G025720
